One subsystem of EMBL GEMs Ekhidna lutea DSM 19307, a genome-scale metabolic model of Ekhidna lutea DSM 19307: 7 reactions and 2 genes.
The model file names no subsystems; reactions are grouped by the subsystem or pathway that their identifiers have in BiGG, VMH, KEGG or MetaCyc, so a group may be only a fragment of its pathway.

1. 3-hydroxypimeloyl-CoA dehydrogenase, EC 1.1.1.35
   NAD+ + 3-Hydroxypimelyl-CoA ⇌ H+ + NADH + 3-Oxopimeloyl-CoA  (cytosol)
   Genes: WP_089357897.1

2. Oxopimelylcoa:glutarylcoa acyltransferase, EC 2.3.1.16
   CoA + 3-Oxopimeloyl-CoA ⇌ Acetyl-CoA + 5 H+ + Glutaryl-CoA  (cytosol)
   Genes: WP_089357415.1

3. 6-oxo-cyclohex-1-ene-carbonyl-CoA hydrolase, EC 3.7.1.21
   3-Hydroxypimelyl-CoA → 4 H+ + 2 H2O + 6-oxocyclohex-1-ene-1-carboxyl-CoA  (cytosol)

4. 6-hydroxycyclohex-1-ene-1-carbonyl CoA dehydrogenase, EC 1.1.1.368
   NAD+ + 6-Hydroxycyclohex-1-ene-1-carboxyl-CoA ⇌ 5 H+ + NADH + 6-oxocyclohex-1-ene-1-carboxyl-CoA  (cytosol)

5. Succinyl:benzoate CoA transferase
   4 H+ + Succinyl-CoA + Benzoate ⇌ Succinate + Benzoyl-CoA  (cytosol)

6. BenzoylCoA reductase (Ech associated, periplasm) 6 protons
   6 H+ [periplasm] + Benzoyl-CoA [cytosol] + Ferredoxin (reduced form 4:2) [cytosol] ⇌ 4 H+ [cytosol] + Cyclohexa-1,5-dienecarbonyl-CoA [cytosol] + Ferredoxin (oxidized form 4:2) [cytosol]

7. Cyclohexa-1,5-dienecarbonyl-CoA hydro-lyase, EC 4.2.1.100
   H2O + Cyclohexa-1,5-dienecarbonyl-CoA ⇌ 6-Hydroxycyclohex-1-ene-1-carboxyl-CoA  (cytosol)

Subsystem: Aromatic Compound degradation